Glycine biosynthesis in Pseudacidovorax intermedius

Class: Amino-acid biosynthesis. Proteins placed by automatic annotation (unreviewed entries).

Sub-pathway: glycine from L-serine
Step 1 of 1: glycine hydroxymethyltransferase (EC 2.1.2.1). Genes: glyA (NS331_03585, A0A147H9R2), glyA (DFR41_11087, A0A370FB05)
  (6R)-5,10-methylene-5,6,7,8-tetrahydrofolate + glycine + H2O = (6S)-5,6,7,8-tetrahydrofolate + L-serine [RHEA:15481]
